Organism: Schrenkiella parvula
Source: MapMan bin assignment (PLAZA 5.0)

Genes assigned to this bin (7):
Sp2g22230, Sp6g38920, Sp6g24150, Sp7g07420, Sp6g32380, Sp3g06560, Sp5g18010

MapMan bin: Cell wall organisation > pectin > xylogalacturonan > biosynthesis > xylogalacturonan xylosyltransferase
Identifier: 21.3.4.1.1
Parent bin: Cell wall organisation > pectin > xylogalacturonan > biosynthesis
